Dimethylallyl diphosphate biosynthesis in Microbacter margulisiae

Class: Isoprenoid biosynthesis. Proteins placed by automatic annotation (unreviewed entries).

Sub-pathway: dimethylallyl diphosphate from (2E)-4-hydroxy-3-methylbutenyl diphosphate
Step 1 of 1: 4-hydroxy-3-methylbut-2-enyl diphosphate reductase (EC 1.17.7.4). Genes: ispH (FHX64_001559, A0A7W5DR14)
  isopentenyl diphosphate + 2 oxidized [2Fe-2S]-[ferredoxin] + H2O = (2E)-4-hydroxy-3-methylbut-2-enyl diphosphate + 2 reduced [2Fe-2S]-[ferredoxin] + 2 H(+) [RHEA:24488]
  dimethylallyl diphosphate + 2 oxidized [2Fe-2S]-[ferredoxin] + H2O = (2E)-4-hydroxy-3-methylbut-2-enyl diphosphate + 2 reduced [2Fe-2S]-[ferredoxin] + 2 H(+) [RHEA:24825]
